# Arginine and proline metabolism - Campylobacter lari RM2100
KEGG pathway cla00330
Organism: Campylobacter lari RM2100 (Prokaryotes > Bacteria > Campylobacterota > Campylobacter)
Derived from the reference map by orthology, which does not show that the pathway is active here.
Class: Metabolism > Amino acid metabolism

Proline degradation, proline => glutamate (module M00970, complete in this genome):
(1) L-Proline => (S)-1-Pyrroline-5-carboxylate. L-Proline + Quinone <=> (S)-1-Pyrroline-5-carboxylate + Hydroquinone (R01253, EC 1.5.5.2). Catalysed by RHH-type transcriptional regulator, proline utilization regulon repressor / proline dehydrogenase / delta 1-pyrroline-5-carboxylate dehydrogenase: putA (CLA_0363).
(2) (S)-1-Pyrroline-5-carboxylate <=> L-Glutamate 5-semialdehyde. L-Glutamate 5-semialdehyde <=> (S)-1-Pyrroline-5-carboxylate + H2O (R03314). Non-enzymatic.
(3) L-Glutamate 5-semialdehyde => L-Glutamate. L-Glutamate 5-semialdehyde + NADP+ + H2O <=> L-Glutamate + NADPH + H+ (R13148, EC 1.2.1.88). Catalysed by RHH-type transcriptional regulator, proline utilization regulon repressor / proline dehydrogenase / delta 1-pyrroline-5-carboxylate dehydrogenase: putA.

Further reactions:
L-Arginine => Agmatine. L-Arginine <=> Agmatine + CO2 (R00566, EC 4.1.1.19). Catalysed by arginine decarboxylase: speA (CLA_0746).
(S)-1-Pyrroline-5-carboxylate <=> L-Proline. L-Proline + NADP+ <=> (S)-1-Pyrroline-5-carboxylate + NADPH + H+ (R01251, EC 1.5.1.2). Catalysed by pyrroline-5-carboxylate reductase: proC (CLA_0958).
(S)-1-Pyrroline-5-carboxylate <=> L-Proline. L-Proline + NAD+ <=> (S)-1-Pyrroline-5-carboxylate + NADH + H+ (R01248, EC 1.5.1.2). Catalysed by pyrroline-5-carboxylate reductase: proC.
Agmatine => N-Carbamoylputrescine. Agmatine + H2O <=> N-Carbamoylputrescine + Ammonia (R01416, EC 3.5.3.12). Catalysed by agmatine deiminase: CLA_0875, aguA (CLA_0897).
N-Carbamoylputrescine => Putrescine. N-Carbamoylputrescine + H2O <=> Putrescine + CO2 + Ammonia (R01152, EC 3.5.1.53). Catalysed by N-carbamoylputrescine amidase: aguB (CLA_0895).
Spermidine => 4-Aminobutyraldehyde. Spermidine + Oxygen + H2O <=> 1,3-Diaminopropane + 4-Aminobutyraldehyde + Hydrogen peroxide (R01914, EC 1.5.99.6). Catalysed by spermidine dehydrogenase: CLA_1077.
Spermidine => 4-Aminobutyraldehyde. Spermidine + Acceptor + H2O <=> 1,3-Diaminopropane + 4-Aminobutyraldehyde + Reduced acceptor (R01915, EC 1.5.99.6). Catalysed by spermidine dehydrogenase: CLA_1077.
Agmatine => N1-[(S)-3-amino-3-carboxypropyl]agmatine. N1-[(S)-3-amino-3-carboxypropyl]agmatine + NADP+ + H2O <=> Agmatine + L-Aspartate 4-semialdehyde + NADPH + H+ (R13291, EC 1.5.1.55). Catalysed by carboxyaminopropylagmatine dehydrogenase: CLA_0458.
N1-[(S)-3-amino-3-carboxypropyl]agmatine => N1-(3-Aminopropyl)agmatine. N1-[(S)-3-amino-3-carboxypropyl]agmatine <=> N1-(3-Aminopropyl)agmatine + CO2 (R13284, EC 4.1.1.127). Catalysed by carboxyaminopropylagmatine decarboxylase: nspC (CLA_0354).
L-Glutamate 5-semialdehyde => L-Glutamate. L-Glutamate 5-semialdehyde + NAD+ + H2O <=> L-Glutamate + NADH + H+ (R00245, EC 1.2.1.88). Catalysed by RHH-type transcriptional regulator, proline utilization regulon repressor / proline dehydrogenase / delta 1-pyrroline-5-carboxylate dehydrogenase: putA.
(S)-1-Pyrroline-5-carboxylate => L-Glutamate. (S)-1-Pyrroline-5-carboxylate + NAD+ + 2 H2O <=> L-Glutamate + NADH + H+ (R00707, EC 1.2.1.88). Catalysed by RHH-type transcriptional regulator, proline utilization regulon repressor / proline dehydrogenase / delta 1-pyrroline-5-carboxylate dehydrogenase: putA.
L-1-Pyrroline-3-hydroxy-5-carboxylate => Hydroxyproline. Hydroxyproline + NAD+ <=> L-1-Pyrroline-3-hydroxy-5-carboxylate + NADH + H+ (R03291, EC 1.5.1.2). Catalysed by pyrroline-5-carboxylate reductase: proC.
L-1-Pyrroline-3-hydroxy-5-carboxylate => Hydroxyproline. Hydroxyproline + NADP+ <=> L-1-Pyrroline-3-hydroxy-5-carboxylate + NADPH + H+ (R03293, EC 1.5.1.2). Catalysed by pyrroline-5-carboxylate reductase: proC.
L-4-Hydroxyglutamate semialdehyde => L-erythro-4-Hydroxyglutamate. L-erythro-4-Hydroxyglutamate + NADH + H+ <=> L-4-Hydroxyglutamate semialdehyde + NAD+ + H2O (R05051, EC 1.2.1.88). Catalysed by RHH-type transcriptional regulator, proline utilization regulon repressor / proline dehydrogenase / delta 1-pyrroline-5-carboxylate dehydrogenase: putA.
L-erythro-4-Hydroxyglutamate => (4R)-4-Hydroxy-2-oxoglutarate. L-erythro-4-Hydroxyglutamate + 2-Oxoglutarate <=> (4R)-4-Hydroxy-2-oxoglutarate + L-Glutamate (R05052, EC 2.6.1.1). Catalysed by aspartate aminotransferase: aspB (CLA_0583).
L-erythro-4-Hydroxyglutamate => (4R)-4-Hydroxy-2-oxoglutarate. D-Aspartate + (4R)-4-Hydroxy-2-oxoglutarate <=> Oxaloacetate + L-erythro-4-Hydroxyglutamate (R05053, EC 2.6.1.21). Catalysed by D-alanine transaminase: CLA_1171.
L-1-Pyrroline-3-hydroxy-5-carboxylate => L-erythro-4-Hydroxyglutamate. L-1-Pyrroline-3-hydroxy-5-carboxylate + NAD+ + 2 H2O <=> L-erythro-4-Hydroxyglutamate + NADH + H+ (R04444, EC 1.2.1.88). Catalysed by RHH-type transcriptional regulator, proline utilization regulon repressor / proline dehydrogenase / delta 1-pyrroline-5-carboxylate dehydrogenase: putA.
L-1-Pyrroline-3-hydroxy-5-carboxylate => L-erythro-4-Hydroxyglutamate. L-1-Pyrroline-3-hydroxy-5-carboxylate + NADP+ + 2 H2O <=> L-erythro-4-Hydroxyglutamate + NADPH + H+ (R04445, EC 1.2.1.88). Catalysed by RHH-type transcriptional regulator, proline utilization regulon repressor / proline dehydrogenase / delta 1-pyrroline-5-carboxylate dehydrogenase: putA.

Compounds on the reference map, across all species:
Peptide; S-Adenosyl-L-methionine; Pyruvate; L-Glutamate; Glyoxylate; L-Arginine; L-Ornithine; Urea; Putrescine; L-Proline; Agmatine; Sarcosine; p-Coumaroyl-CoA; Creatine; Spermidine; 4-Aminobutanoate; Feruloyl-CoA; 5-Aminopentanoate; N-Carbamoylputrescine; L-Aspartate 4-semialdehyde; Nitric oxide; 4-Aminobutyraldehyde; Guanidinoacetate; Spermine; D-Proline; Creatinine; Homocarnosine; 1,3-Diaminopropane; 4-Guanidinobutanoate; N-Carbamoylsarcosine; 5-Amino-2-oxopentanoic acid; S-Adenosylmethioninamine; Hydroxyproline; L-Glutamate 5-semialdehyde; N-Acetyl-L-glutamate 5-semialdehyde; Nopaline; Phosphocreatine; N-Methylhydantoin; 4-Guanidinobutanal; N-Acetylputrescine; 4-Acetamidobutanoate; 4-Guanidinobutanamide; Phosphoguanidinoacetate; L-Glutamyl 5-phosphate; N2-Succinyl-L-arginine; Norspermidine; N2-Succinyl-L-ornithine; 1-Pyrroline-2-carboxylate; 5-Guanidino-2-oxopentanoate; (S)-1-Pyrroline-5-carboxylate; Octopine; L-1-Pyrroline-3-hydroxy-5-carboxylate; trans-3-Hydroxy-L-proline; N-Succinyl-L-glutamate; N-Succinyl-L-glutamate 5-semialdehyde; N(omega)-Hydroxyarginine; N4-Acetylaminobutanal; L-4-Hydroxyglutamate semialdehyde; L-Arginine phosphate; (4R)-4-Hydroxy-2-oxoglutarate; L-erythro-4-Hydroxyglutamate; Feruloylputrescine; gamma-L-Glutamylputrescine; gamma-Glutamyl-gamma-aminobutyraldehyde; 4-(L-gamma-Glutamylamino)butanoate; Carboxyspermidine; Carboxynorspermidine; p-Coumaroylputrescine; cis-3-Hydroxy-L-proline; N1-(3-Aminopropyl)agmatine; N1-[(S)-3-amino-3-carboxypropyl]agmatine

Modules complete in this genome:
Proline degradation, proline => glutamate (M00970)

Related pathways:
Citrate cycle (TCA cycle); Arginine biosynthesis; Alanine, aspartate and glutamate metabolism; Glycine, serine and threonine metabolism; Cysteine and methionine metabolism; D-Amino acid metabolism; Glutathione metabolism; Glyoxylate and dicarboxylate metabolism; Butanoate metabolism; Pantothenate and CoA biosynthesis
